Organism: Occultella aeris. Proteins placed by automatic annotation (unreviewed entries).

Member: beta-ketoacyl-[acyl-carrier-protein] synthase I (EC 2.3.1.41); beta-ketoacyl-[acyl-carrier-protein] synthase II (EC 2.3.1.179). Genes: fabF (HALOF300_04412, A0A7M4DQH2)
  a fatty acyl-[ACP] + malonyl-[ACP] + H(+) = a 3-oxoacyl-[ACP] + holo-[ACP] + CO2 [RHEA:22836]
  (9Z)-hexadecenoyl-[ACP] + malonyl-[ACP] + H(+) = 3-oxo-(11Z)-octadecenoyl-[ACP] + holo-[ACP] + CO2 [RHEA:55040]
Other members. Genes: acpP (HALOF300_04413, A0A7M4DQH3)

Pathway: fatty acid biosynthesis (lipid metabolism) in Occultella aeris.
